RNA Polymerase I Promoter Clearance

Organism: Gallus gallus
Source: Reactome R-GGA-73854; GO: transcription initiation at RNA polymerase I promoter (GO:0006361)

Inferred computationally, by protein orthology, from the curated human pathway; names of forms and residue numbers follow that pathway's proteins.

Parent pathway: RNA Polymerase I Transcription
Contains the pathways:
- RNA Polymerase I Promoter Escape
- RNA Polymerase I Promoter Opening
- RNA Polymerase I Transcription Initiation

References, PMID: 14969726

Participating genes (sub-pathways included) (52): A0A8V0X772, A0A8V0YLZ9, CBX3, CCNH, CDK7, CHD4, ERCC3, ERCC6, GATAD2A, GATAD2B, GTF2H1, GTF2H2, GTF2H3, GTF2H5, H2A-IX, H2AC32, H2AX, H2B-I, H2B-V, H2B-VII, H2B-VIII, H2BK1, H3-I, H3-IX, H4-I, HDAC1, HDAC2, HIST1H2B5L, LOC107050721, MBD2, MBD3, MNAT1, MTA1, MTA2, MTA3, POLR1A, POLR1B, POLR1C, POLR1E, POLR2E, POLR2F, POLR2H, POLR2L, RBBP4, RRN3, TAF1B, TAF1C, TAF1D, TBP, TTF1, TWISTNB, UBTF